Homologous recombination - Jeotgalibaca dankookensis
KEGG pathway jda03440
Organism: Jeotgalibaca dankookensis (Prokaryotes > Bacteria > Bacilli > Jeotgalibaca)
Derived from the reference map by orthology, which does not show that the pathway is active here.
Class: Genetic Information Processing > Replication and repair

## Genes
- recJ (BW727_100783): Single-stranded-DNA-specific exonuclease RecJ [K07462; EC 3.1.-.-]
- ssbB (BW727_100036): Single-stranded DNA-binding protein B [K03111]
- ssbA (BW727_101836): Single-stranded DNA-binding protein A [K03111]
- recF (BW727_101840): DNA replication and repair protein RecF [K03629]
- recO (BW727_100777): DNA repair protein RecO [K03584]
- recR (BW727_101728): Recombination protein RecR [K06187]
- recA (BW727_100624): Protein RecA [K03553]
- polA_2 (BW727_100341): DNA polymerase I [K02335; EC 2.7.7.7]
- ruvA (BW727_100631): Holliday junction ATP-dependent DNA helicase RuvA [K03550]
- ruvB (BW727_100632): Holliday junction ATP-dependent DNA helicase RuvB [K03551; EC 5.6.2.4]
- recG (BW727_100556): ATP-dependent DNA helicase RecG [K03655; EC 5.6.2.4]
- recD2 (BW727_100489): ATP-dependent RecD-like DNA helicase [K03581; EC 3.1.11.5]
- dnaE (BW727_100635): DNA polymerase III subunit alpha [K02337; EC 2.7.7.7]
- polC_1 (BW727_100795): DNA polymerase III PolC-type [K03763; EC 2.7.7.7]
- dnaN (BW727_101842): DNA polymerase III subunit beta [K02338; EC 2.7.7.7]
- dnaX_2 (BW727_101730): DNA polymerase III subunit tau [K02343; EC 2.7.7.7]
- BW727_100523: hypothetical protein [K02340; EC 2.7.7.7]
- dnaX_1 (BW727_101725): DNA polymerase III subunit tau [K02341; EC 2.7.7.7]
- polC_2 (BW727_102046): DNA polymerase III PolC-type [K02342; EC 2.7.7.7]
- priA_2 (BW727_100545): Primosomal protein N' [K04066; EC 5.6.2.4]
